L-valine biosynthesis in Bradyrhizobium archetypum

Class: Amino-acid biosynthesis. Proteins placed by automatic annotation (unreviewed entries).

Sub-pathway: L-valine from pyruvate
Step 1 of 4: acetolactate synthase (EC 2.2.1.6). Genes: HCN50_14880 (A0A7Y4M294), ilvN (HCN50_14890, A0A7Y4M2Z9)
  2 pyruvate + H(+) = (2S)-2-acetolactate + CO2 [RHEA:25249]
Step 2 of 4: ketol-acid reductoisomerase (NADP(+)) (EC 1.1.1.86); ketol-acid reductoisomerase [NAD(P)(+)] (EC 1.1.1.383). Genes: ilvC (HCN50_14910, A0A7Y4H552)
  (2R)-2,3-dihydroxy-3-methylbutanoate + NADP(+) = (2S)-2-acetolactate + NADPH + H(+) [RHEA:22068]
  (2R,3R)-2,3-dihydroxy-3-methylpentanoate + NADP(+) = (S)-2-ethyl-2-hydroxy-3-oxobutanoate + NADPH + H(+) [RHEA:13493]
Step 3 of 4: dihydroxy-acid dehydratase (EC 4.2.1.9). Genes: ilvD (HCN50_15495, A0A7Y4M2D2)
  (2R)-2,3-dihydroxy-3-methylbutanoate = 3-methyl-2-oxobutanoate + H2O [RHEA:24809]
  (2R,3R)-2,3-dihydroxy-3-methylpentanoate = (S)-3-methyl-2-oxopentanoate + H2O [RHEA:27694]
Step 3 of 4: dihydroxy-acid dehydratase (EC 4.2.1.9). Genes: ilvD (HCN50_09895, A0A7Y4H3C7), ilvD (HCN50_29280, A0A7Y4M5M9)
  (2R,3R)-2,3-dihydroxy-3-methylpentanoate = (S)-3-methyl-2-oxopentanoate + H2O [RHEA:27694]
  (2R)-2,3-dihydroxy-3-methylbutanoate = 3-methyl-2-oxobutanoate + H2O [RHEA:24809]
Step 4 of 4: branched-chain-amino-acid transaminase (EC 2.6.1.42). Genes: HCN50_13160 (A0A7Y4H3X9)
  L-valine + 2-oxoglutarate = 3-methyl-2-oxobutanoate + L-glutamate [RHEA:24813]
  L-isoleucine + 2-oxoglutarate = (S)-3-methyl-2-oxopentanoate + L-glutamate [RHEA:24801]
  L-leucine + 2-oxoglutarate = 4-methyl-2-oxopentanoate + L-glutamate [RHEA:18321]
